Aminoacyl-tRNA synthetases in Couchioplanes caeruleus TL65

Genome GCF_023499255.1 (Actinomycetota); 25 of 26 orthologous groups present.

- AlaS, Alanyl-tRNA synthetase (COG0013; EC 6.1.1.7): COUCH_RS13330 (WP_249612394.1, 894 aa)
- AsnS, Aspartyl/asparaginyl-tRNA synthetase (COG0017; EC 6.1.1.22): COUCH_RS30435 (WP_249608638.1, 418 aa)
- ArgS, Arginyl-tRNA synthetase (COG0018; EC 6.1.1.19): COUCH_RS07025 (WP_249611280.1, 552 aa), COUCH_RS31100 (WP_249608760.1, 555 aa)
- AspS, Aspartyl-tRNA synthetase (COG0173; EC 6.1.1.12): COUCH_RS13270 (WP_249612385.1, 600 aa)
- CysS, Cysteinyl-tRNA synthetase (COG0215; EC 6.1.1.16): COUCH_RS02980 (WP_249610570.1, 471 aa), COUCH_RS16815 (WP_249613027.1, 388 aa), COUCH_RS18220 (WP_249613291.1, 412 aa)
- GatA, Asp-tRNAAsn/Glu-tRNAGln amidotransferase A subunit or related amidase (COG0154; EC 6.3.5.7): COUCH_RS07530 (WP_249611368.1, 491 aa), COUCH_RS26945 (WP_249608003.1, 490 aa), COUCH_RS34145 (WP_249609280.1, 455 aa)
- GatB, Asp-tRNAAsn/Glu-tRNAGln amidotransferase B subunit (COG0064): COUCH_RS07535 (WP_249611369.1, 497 aa)
- GatC, Asp-tRNAAsn/Glu-tRNAGln amidotransferase C subunit (COG0721): COUCH_RS07525 (WP_249611367.1, 99 aa)
- GlyS, Glycyl-tRNA synthetase beta subunit (COG0751; EC 6.1.1.14): COUCH_RS17605 (WP_249613177.1, 987 aa)
- GlyQ, Glycyl-tRNA synthetase alpha subunit (COG0752; EC 6.1.1.14): COUCH_RS17605 (WP_249613177.1, 987 aa)
- GRS1, Glycyl-tRNA synthetase (COG0423; EC 6.1.1.14): COUCH_RS31535 (WP_249608840.1, 459 aa)
- HisS, Histidyl-tRNA synthetase (COG0124; EC 6.1.1.21): COUCH_RS13130 (WP_275980101.1, 440 aa)
- IleS, Isoleucyl-tRNA synthetase (COG0060; EC 6.1.1.5): COUCH_RS32020 (WP_249608922.1, 1037 aa), COUCH_RS36230 (WP_249609637.1, 1040 aa)
- LeuS, Leucyl-tRNA synthetase (COG0495; EC 6.1.1.4): COUCH_RS29740 (WP_249613846.1, 940 aa)
- LysU, Lysyl-tRNA synthetase (class II) (COG1190; EC 6.1.1.6): COUCH_RS24625 (WP_249607567.1, 1090 aa)
- LysS, Lysyl-tRNA synthetase (class I) (COG1384; EC 6.1.1.6): COUCH_RS24235 (WP_249607490.1, 573 aa)
- MetG, Methionyl-tRNA synthetase (COG0143; EC 6.1.1.10): COUCH_RS04145 (WP_249610769.1, 594 aa), COUCH_RS07600 (WP_249611381.1, 470 aa)
- PheS, Phenylalanyl-tRNA synthetase alpha subunit (COG0016; EC 6.1.1.20): COUCH_RS13580 (WP_249612430.1, 353 aa)
- PheT, Phenylalanyl-tRNA synthetase beta subunit (COG0072; EC 6.1.1.20): COUCH_RS13585 (WP_249612431.1, 825 aa)
- ProS, Prolyl-tRNA synthetase (COG0442; EC 6.1.1.15): COUCH_RS00900 (WP_249610219.1, 590 aa), COUCH_RS08125 (WP_249611464.1, 468 aa)
- SerS, Seryl-tRNA synthetase (COG0172; EC 6.1.1.11): COUCH_RS01365 (WP_249610300.1, 420 aa)
- TrpS, Tryptophanyl-tRNA synthetase (COG0180; EC 6.1.1.2): COUCH_RS01480 (WP_249610321.1, 341 aa), COUCH_RS04350 (WP_249610805.1, 341 aa)
- TyrS, Tyrosyl-tRNA synthetase (COG0162; EC 6.1.1.1): COUCH_RS13910 (WP_249612492.1, 424 aa)
- ThrS, Threonyl-tRNA synthetase (COG0441; EC 6.1.1.3): COUCH_RS12990 (WP_249612337.1, 657 aa), COUCH_RS24290 (WP_249607502.1, 406 aa)
- ValS, Valyl-tRNA synthetase (COG0525; EC 6.1.1.9): COUCH_RS04800 (WP_249610885.1, 843 aa), COUCH_RS32055 (WP_249608927.1, 879 aa)
Not found in this genome: SepRS (COG2024)
